L-lysine degradation via saccharopine pathway in Leptospira interrogans serovar Lai str. 56601

Class: Amino-acid degradation. Proteins placed by automatic annotation (unreviewed entries).

Sub-pathway: glutaryl-CoA from L-lysine
Step 6 of 6: dihydrolipoyllysine-residue succinyltransferase (EC 2.3.1.61). Genes: aceF (LA_1222, Q8F6S9)
  N(6)-[(R)-dihydrolipoyl]-L-lysyl-[protein] + succinyl-CoA = N(6)-[(R)-S(8)-succinyldihydrolipoyl]-L-lysyl-[protein] + CoA [RHEA:15213]
